L-valine biosynthesis in Flavobacterium rivuli WB 3.3-2 = DSM 21788

Class: Amino-acid biosynthesis. Proteins placed by automatic annotation (unreviewed entries).

Sub-pathway: L-valine from pyruvate
Step 1 of 4: acetolactate synthase (EC 2.2.1.6). Genes: Q765_05130 (A0A0A2M5H2), Q765_05125 (A0A0A2M8T1)
  2 pyruvate + H(+) = (2S)-2-acetolactate + CO2 [RHEA:25249]
Step 3 of 4: dihydroxy-acid dehydratase (EC 4.2.1.9). Genes: ilvD (Q765_05135, A0A0A2MGU9)
  (2R,3R)-2,3-dihydroxy-3-methylpentanoate = (S)-3-methyl-2-oxopentanoate + H2O [RHEA:27694]
  (2R)-2,3-dihydroxy-3-methylbutanoate = 3-methyl-2-oxobutanoate + H2O [RHEA:24809]
Step 4 of 4: branched-chain-amino-acid transaminase (EC 2.6.1.42). Genes: Q765_18645 (A0A0A2M0A0), ilvE (Q765_17800, A0A0A2M0I9), ilvE (Q765_05140, A0A0A2M7A8)
  L-leucine + 2-oxoglutarate = 4-methyl-2-oxopentanoate + L-glutamate [RHEA:18321]
  L-valine + 2-oxoglutarate = 3-methyl-2-oxobutanoate + L-glutamate [RHEA:24813]
  L-isoleucine + 2-oxoglutarate = (S)-3-methyl-2-oxopentanoate + L-glutamate [RHEA:24801]

Not placed at a step:
Other members. Genes: Q765_05120 (A0A0A2M5D5)
